Clusters of the STRING functional association network
Organism: Methanoregula boonei 6A8
Each line gives the genes, then the name.

trpB, argC, argJ, argB, MBOO_RS13680, MBOO_RS00440, hisG, trpA, trpB-2, trpF, MBOO_RS01135, trpD, MBOO_RS01145, trpE, hisF, argH, argG, argF, hisG-2, hisA, hisB, MBOO_RS06565, hisH, MBOO_RS07070, dapA, dapB, asd, aroA, aroA-2, aroB, MBOO_RS08165, MBOO_RS08170, aroA-3, aroE, aroC, aroD, hisS, hisI, hisE, MBOO_RS10930, lysA, hisC, MBOO_RS11145, hisD, MBOO_RS12070, dapF -> Amino-acid biosynthesis, and Phenylalanine, tyrosine and tryptophan biosynthesis
argC, argJ, argB, MBOO_RS00440, hisG, hisF, argH, argG, argF, hisG-2, hisA, hisB, hisH, MBOO_RS07070, dapA, dapB, asd, hisS, hisI, hisE, MBOO_RS10930, lysA, hisC, MBOO_RS11145, hisD, MBOO_RS12070, dapF -> Histidine metabolic process, and Lysine biosynthesis
argC, argJ, argB, MBOO_RS00440, argH, argG, argF, MBOO_RS07070, dapA, dapB, asd, MBOO_RS10930, lysA, MBOO_RS11145, dapF -> Lysine biosynthesis, and Arginine biosynthesis
MBOO_RS00440, MBOO_RS07070, dapA, dapB, asd -> Monobactam biosynthesis
argC, argJ, argB, argH, argG, MBOO_RS11145 -> Arginine biosynthetic process
hisG, hisF, hisG-2, hisA, hisB, hisH, hisS, hisI, hisE, hisC, hisD -> Histidine metabolic process
hisF, hisA, hisH, hisI, hisE, hisD -> Histidine metabolism
trpB, MBOO_RS13680, trpA, trpB-2, trpF, MBOO_RS01135, trpD, MBOO_RS01145, trpE, MBOO_RS06565, aroA, aroA-2, aroB, MBOO_RS08165, MBOO_RS08170, aroA-3, aroE, aroC, aroD -> Aromatic amino acid family biosynthetic process
MBOO_RS13680, MBOO_RS06565, aroA, aroA-2, aroB, MBOO_RS08165, MBOO_RS08170, aroA-3, aroE, aroC, aroD -> Aromatic amino acid family biosynthetic process
MBOO_RS13680, MBOO_RS08165, MBOO_RS08170, aroA-3, aroE, aroC -> Chorismate metabolic process, and Aromatic amino acid family biosynthetic process, prephenate pathway
trpB-2, trpF, MBOO_RS01135, trpD, MBOO_RS01145 -> Amine biosynthetic process
purA, purE, purM, purF, pyrF, rdgB, purL, MBOO_RS02440, thyA, MBOO_RS03240, ndk, guaAA, pyrH, carA, carB, purD, pyrE, MBOO_RS04445, surE, MBOO_RS05680, pyrD, pyrK, purB, purH, MBOO_RS08650, guaB, tmk, purN, guaAB, hpt, glyA, folD, purC, MBOO_RS12500 -> Ribonucleoside monophosphate biosynthetic process, and Pyrimidine metabolism
purA, purE, purM, purF, pyrF, purL, MBOO_RS02440, carA, carB, purD, pyrE, MBOO_RS04445, pyrD, pyrK, purB, purH, purN, glyA, folD, purC, MBOO_RS12500 -> Ribonucleoside monophosphate biosynthetic process
purA, purE, purM, purF, purL, MBOO_RS02440, purD, purB, purH, purN, purC -> De novo IMP biosynthetic process
purM, purL, MBOO_RS02440, purD, purN -> De novo IMP biosynthetic process
pyrF, carA, carB, pyrE, MBOO_RS04445, pyrD, pyrK -> De novo UMP biosynthetic process
rdgB, thyA, MBOO_RS03240, ndk, guaAA, pyrH, surE, MBOO_RS05680, MBOO_RS08650, guaB, tmk, guaAB, hpt -> Pyrimidine metabolism, and GMP biosynthesis
guaAA, MBOO_RS05680, MBOO_RS08650, guaB, guaAB, hpt -> GMP biosynthesis, and Nucleoside salvage
